LPS core biosynthesis in Pseudomonas segetis

Class: Bacterial outer membrane biogenesis. Proteins placed by automatic annotation (unreviewed entries).

Member: D-glycero-beta-D-manno-heptose-7-phosphate kinase (EC 2.7.1.167); D-glycero-beta-D-manno-heptose 1-phosphate adenylyltransferase (EC 2.7.7.70). Genes: hldE (SAMN05216255_2320, A0A239DMX7)
  D-glycero-beta-D-manno-heptose 7-phosphate + ATP = D-glycero-beta-D-manno-heptose 1,7-bisphosphate + ADP + H(+) [RHEA:27473]
  D-glycero-beta-D-manno-heptose 1-phosphate + ATP + H(+) = ADP-D-glycero-beta-D-manno-heptose + diphosphate [RHEA:27465]
Member: lipid IVA 3-deoxy-D-manno-octulosonic acid transferase (EC 2.4.99.12). Genes: SAMN05216255_2312 (A0A239DJY3)
  lipid IVA (E. coli) + CMP-3-deoxy-beta-D-manno-octulosonate = alpha-Kdo-(2->6)-lipid IVA (E. coli) + CMP + H(+) [RHEA:28066]
Other members. Genes: SAMN05216255_2331 (A0A239DMF6)
